Organism: Nocardiopsis sinuspersici. Proteins placed by automatic annotation (unreviewed entries).

Sub-pathway: phenylpyruvate from prephenate
Step 1 of 1: prephenate dehydratase (EC 4.2.1.51). Genes: pheA (NOSIN_21380, A0A1V3C6A9)
  prephenate + H(+) = 3-phenylpyruvate + CO2 + H2O [RHEA:21648]

Pathway: L-phenylalanine biosynthesis (amino-acid biosynthesis) in Nocardiopsis sinuspersici.
